Organism: Enterocloster clostridioformis. Proteins placed by automatic annotation (unreviewed entries).

Member: phosphopentomutase (EC 5.4.2.7). Genes: deoB_1 (NCTC11224_02104, A0A2X2U8Q7)
  alpha-D-ribose 1-phosphate = D-ribose 5-phosphate [RHEA:18793]
  2-deoxy-alpha-D-ribose 1-phosphate = 2-deoxy-D-ribose 5-phosphate [RHEA:27658]
Member: phosphopentomutase (EC 5.4.2.7). Genes: deoB_2 (NCTC11224_04316, A0A174S426)
  2-deoxy-alpha-D-ribose 1-phosphate = 2-deoxy-D-ribose 5-phosphate [RHEA:27658]
  alpha-D-ribose 1-phosphate = D-ribose 5-phosphate [RHEA:18793]

Pathway: 5-phospho-alpha-D-ribose 1-diphosphate biosynthesis (metabolic intermediate biosynthesis) in Enterocloster clostridioformis.
